Flp/Tad pili in Methyloprofundus sp.

Genome GCA_016592635.1 (Gammaproteobacteria); 1 of 12 orthologous groups present.

- TadD, Flp/Tad pilus assembly pilotin TadD, contains TPR repeats (COG5010): methR_P0629 (BCG62947.1, 508 aa), methR_P0736 (BCG63048.1, 151 aa), methR_P1482 (BCG63754.1, 805 aa), methR_P2629 (BCG64836.1, 806 aa), methR_P3308 (BCG65469.1, 557 aa), methR_P3415 (BCG65570.1, 527 aa), methR_P3511 (BCG65661.1, 590 aa)
Not found in this genome: CpaA (COG4960), CpaB (COG3745), CpaC (COG4964), CpaE (COG4963), CpaF (COG4962), Flp (COG3847), RcpB (COG6008), TadB (COG4965), TadC (COG2064), TadE (COG4961), TadF (COG6007)
